Pathway: Methane metabolism - Thiorhodovibrio frisius
KEGG pathway tfri00680
Organism: Thiorhodovibrio frisius (Prokaryotes > Bacteria > other Gammaproteobacteria > Thiorhodovibrio)
Genes are placed on KEGG's reference pathway by orthology. The organism may not use every step.
Only part of this genome's gene assignments is listed here.
Class: Metabolism > Energy metabolism

[Serine biosynthesis, glycerate-3P => serine (module M00020, complete in this genome)]
1) 3-Phospho-D-glycerate => 3-Phosphonooxypyruvate. 3-Phospho-D-glycerate + NAD+ <=> 3-Phosphonooxypyruvate + NADH + H+ (R01513, EC 1.1.1.95). Catalysed by D-3-phosphoglycerate dehydrogenase / 2-oxoglutarate reductase: serA (Thiofri_02514), yoaD (Thiofri_04835).
2) 3-Phosphonooxypyruvate => O-Phospho-L-serine. O-Phospho-L-serine + 2-Oxoglutarate <=> 3-Phosphonooxypyruvate + L-Glutamate (R04173, EC 2.6.1.52). Catalysed by phosphoserine aminotransferase: serC (Thiofri_02513).
3) O-Phospho-L-serine => L-Serine. O-Phospho-L-serine + H2O <=> L-Serine + Orthophosphate (R00582, EC 3.1.3.3). Catalysed by phosphoserine phosphatase: serB_1 (Thiofri_03561).

[Formaldehyde assimilation, xylulose monophosphate pathway (module M00344, partly present)]
1) Formaldehyde => Glycerone. Reaction R01440.
2) Glycerone => Glycerone phosphate. Reaction R01011.
3) Glycerone phosphate <=> D-Fructose 1,6-bisphosphate. D-Fructose 1,6-bisphosphate <=> Glycerone phosphate + D-Glyceraldehyde 3-phosphate (R01068, EC 4.1.2.13). Catalysed by fructose-bisphosphate aldolase, class II: fbaA (Thiofri_04202).
4) D-Fructose 1,6-bisphosphate => D-Fructose 6-phosphate. D-Fructose 1,6-bisphosphate + H2O <=> D-Fructose 6-phosphate + Orthophosphate (R00762, EC 3.1.3.11). Catalysed by fructose-1,6-bisphosphatase I: fbp (Thiofri_03755).

[Further reactions]
Glycine => L-Serine. 5,10-Methylenetetrahydrofolate + Glycine + H2O <=> Tetrahydrofolate + L-Serine (R00945, EC 2.1.2.1). Catalysed by glycine hydroxymethyltransferase: glyA2 (Thiofri_02439).
Hydroxypyruvate => D-Glycerate. D-Glycerate + NAD+ <=> Hydroxypyruvate + NADH + H+ (R01388, EC 1.1.1.29). Catalysed by glycerate dehydrogenase: Thiofri_03085.
2-Phospho-D-glycerate <=> Phosphoenolpyruvate. 2-Phospho-D-glycerate <=> Phosphoenolpyruvate + H2O (R00658, EC 4.2.1.11). Catalysed by enolase 1/2/3: eno (Thiofri_01938).
Phosphoenolpyruvate => Oxaloacetate. Orthophosphate + Oxaloacetate <=> H2O + Phosphoenolpyruvate + CO2 (R00345, EC 4.1.1.31). Catalysed by phosphoenolpyruvate carboxylase: ppc (Thiofri_01788).
Acetate <=> Acetyl phosphate. ATP + Acetate <=> ADP + Acetyl phosphate (R00315, EC 2.7.2.1). Catalysed by acetate kinase: ackA (Thiofri_02256).
Acetyl phosphate <=> Acetyl-CoA. Acetyl-CoA + Orthophosphate <=> CoA + Acetyl phosphate (R00230, EC 2.3.1.8). Catalysed by phosphate acetyltransferase: pta (Thiofri_02257).
Acetate <=> Acetyl-CoA. ATP + Acetate + CoA <=> AMP + Diphosphate + Acetyl-CoA (R00235, EC 6.2.1.1). Catalysed by acetyl-CoA synthetase: acsA_2 (Thiofri_03923).
D-Fructose 6-phosphate => D-Fructose 1,6-bisphosphate. ATP + D-Fructose 6-phosphate <=> ADP + D-Fructose 1,6-bisphosphate (R00756, EC 2.7.1.11). Catalysed by ATP-dependent phosphofructokinase / diphosphate-dependent phosphofructokinase: pfp (Thiofri_04439).
L-Serine => 5,10-Methylenetetrahydromethanopterin. L-Serine + 5,6,7,8-Tetrahydromethanopterin <=> 5,10-Methylenetetrahydromethanopterin + Glycine + H2O (R09099, EC 2.1.2.1). Catalysed by glycine hydroxymethyltransferase: glyA2.
2-Phospho-D-glycerate <=> 3-Phospho-D-glycerate (R01518, EC 5.4.2.12). Catalysed by 2,3-bisphosphoglycerate-independent phosphoglycerate mutase: gpmI (Thiofri_01263).
Pyruvate => Phosphoenolpyruvate. ATP + Pyruvate + H2O <=> AMP + Phosphoenolpyruvate + Orthophosphate (R00199, EC 2.7.9.2). Catalysed by pyruvate, water dikinase: ppsA (Thiofri_04696).

[Modules complete in this genome]
Serine biosynthesis, glycerate-3P => serine (M00020)
